DNA replication in Stanieria cyanosphaera PCC 7437

Class: Genetic information processing. Proteins placed by automatic annotation (unreviewed entries).

Member: ribonucleoside-diphosphate reductase (EC 1.17.4.1). Genes: Sta7437_3332 (K9XWC4), Sta7437_3330 (K9XXK6)
  a 2'-deoxyribonucleoside 5'-diphosphate + [thioredoxin]-disulfide + H2O = a ribonucleoside 5'-diphosphate + [thioredoxin]-dithiol [RHEA:23252]
